AGORA2 Morganella morganii FDAARGOS 63: Folate metabolism
Organism: Morganella morganii FDAARGOS 63
22 reactions and 16 genes.
Reactions are grouped by the subsystem they have in other AGORA2 strains.

1. 4-amino-4-deoxychorismate synthase, EC 2.6.1.85
   chorismate + L-glutamine → 4-amino-4-deoxychorismate + L-glutamate  (cytoplasm)
   Genes: Morganella_morganii_FDAARGOS_63__.RAST.CDS.1283 or Morganella_morganii_FDAARGOS_63__.RAST.CDS.3138 or Morganella_morganii_FDAARGOS_63__.RAST.CDS.2811
   MetaNetX MNXR30623

2. 4-aminobenzoate synthase, EC 4.1.3.38
   4-amino-4-deoxychorismate → 4-Aminobenzoate + H+ + Pyruvate  (cytoplasm)
   Genes: Morganella_morganii_FDAARGOS_63__.RAST.CDS.3544
   MetaNetX MNXR467

3. dihydropteroate synthase, EC 2.5.1.15
   2-Amino-4-hydroxy-6-hydroxymethyl-7,8-dihydropteridine + 4-Aminobenzoate → Dihydropteroate + H2O  (cytoplasm)
   Genes: Morganella_morganii_FDAARGOS_63__.RAST.CDS.722
   MetaNetX MNXR1587

4. dihydrofolate synthase, EC 6.3.2.12
   ATP + Dihydropteroate + L-glutamate → ADP + 7,8-Dihydrofolate + H+ + phosphate  (cytoplasm)
   Genes: Morganella_morganii_FDAARGOS_63__.RAST.CDS.3445 and Morganella_morganii_FDAARGOS_63__.RAST.CDS.3445
   MetaNetX MNXR32670

5. dihydrofolate reductase, EC 1.5.1.3
   7,8-Dihydrofolate + NADP+ ⇌ Folate + NADPH  (cytoplasm)
   Genes: Morganella_morganii_FDAARGOS_63__.RAST.CDS.1586
   MetaNetX MNXR2269

6. Dihydrofolate Reductase, EC 1.5.1.3
   7,8-Dihydrofolate + H+ + NADPH ⇌ NADP+ + 5,6,7,8-Tetrahydrofolate  (cytoplasm)
   Genes: Morganella_morganii_FDAARGOS_63__.RAST.CDS.1586
   Rhea 15012; KEGG R00939; MetaNetX MNXR97401

7. TetrahydrofolateL-glutamate gamma-ligase (ADP-forming), EC 6.3.2.17
   ATP + L-glutamate + 5,6,7,8-Tetrahydrofolate → ADP + H+ + phosphate + Tetrahydrofolyl-[Glu](2)  (cytoplasm)
   Genes: Morganella_morganii_FDAARGOS_63__.RAST.CDS.3445 and Morganella_morganii_FDAARGOS_63__.RAST.CDS.3445
   MetaNetX MNXR82872

8. dihydropteroate synthase, EC 2.5.1.15
   2-Amino-4-hydroxy-6-hydroxymethyl-7,8-dihydropteridine diphosphate + 4-Aminobenzoate → Dihydropteroate + Diphosphate  (cytoplasm)
   Genes: Morganella_morganii_FDAARGOS_63__.RAST.CDS.722
   MetaNetX MNXR69004

9. Folylpolyglutamate Synthetase (10Fthf), EC 6.3.2.17
   10-Formyltetrahydrofolate + ATP + 4 L-glutamate → 10-formyltetrahydrofolate-[Glu](5) + ADP + 3 H2O + H+ + phosphate  (cytoplasm)
   Genes: Morganella_morganii_FDAARGOS_63__.RAST.CDS.3445 and Morganella_morganii_FDAARGOS_63__.RAST.CDS.3445
   MetaNetX MNXR81305

10. alkaline phosphatase (Dihydroneopterin), EC 3.1.3.1
   7,8-dihydroneopterin 3-triphosphate(4-) + 3 H2O → Dihydroneopterin + 2 H+ + 3 phosphate  (cytoplasm)
   Genes: Morganella_morganii_FDAARGOS_63__.RAST.CDS.1474
   MetaNetX MNXR603

11. dihydroneopterin aldolase, EC 4.1.2.25
   Dihydroneopterin → 2-Amino-4-hydroxy-6-hydroxymethyl-7,8-dihydropteridine + glycolaldehyde  (cytoplasm)
   Genes: Morganella_morganii_FDAARGOS_63__.RAST.CDS.212
   MetaNetX MNXR1567

12. 2-amino-4-hydroxy-6-hydroxymethyldihydropteridine diphosphokinase, EC 2.7.6.3
   2-Amino-4-hydroxy-6-hydroxymethyl-7,8-dihydropteridine + ATP → 2-Amino-4-hydroxy-6-hydroxymethyl-7,8-dihydropteridine diphosphate + AMP + H+  (cytoplasm)
   Genes: Morganella_morganii_FDAARGOS_63__.RAST.CDS.1845
   MetaNetX MNXR55638

13. Meso-diaminopimelate D-dehydrogenase, EC 1.4.1.16
   meso-2,6-Diaminoheptanedioate + H2O + NADP+ ⇌ H+ + L-2-Amino-6-oxopimelate + NADPH + Ammonium  (cytoplasm)
   Genes: Morganella_morganii_FDAARGOS_63__.RAST.CDS.1816
   MetaNetX MNXR93769

14. 5-Formethyltetrahydrofolate Cyclo-Ligase, EC 6.3.3.2
   5-formyltetrahydrofolate(2-) + ATP → ADP + 5,10-Methenyltetrahydrofolate + phosphate  (cytoplasm)
   Genes: Morganella_morganii_FDAARGOS_63__.RAST.CDS.3827
   Rhea 10491; KEGG R02301; MetaNetX MNXR99668

15. Methenyltetrahydrofolate Cyclohydrolase, EC 3.5.4.9
   H2O + 5,10-Methenyltetrahydrofolate ⇌ 10-Formyltetrahydrofolate + H+  (cytoplasm)
   Genes: Morganella_morganii_FDAARGOS_63__.RAST.CDS.93 and Morganella_morganii_FDAARGOS_63__.RAST.CDS.93
   Rhea 23703; KEGG R01655; MetaNetX MNXR101748

16. formyltetrahydrofolate deformylase, EC 3.5.1.10
   10-Formyltetrahydrofolate + H2O → Formate + H+ + 5,6,7,8-Tetrahydrofolate  (cytoplasm)
   Genes: Morganella_morganii_FDAARGOS_63__.RAST.CDS.3184
   MetaNetX MNXR2317

17. Methylenetetrahydrofolate Dehydrogenase (NADP), EC 1.5.1.5
   5,10-Methylenetetrahydrofolate + NADP+ ⇌ 5,10-Methenyltetrahydrofolate + NADPH  (cytoplasm)
   Genes: Morganella_morganii_FDAARGOS_63__.RAST.CDS.93 and Morganella_morganii_FDAARGOS_63__.RAST.CDS.93
   Rhea 22815; KEGG R01220; MetaNetX MNXR101749

18. methylenetetrahydrofolate reductase NADPH2, EC 1.5.1.20
   5-Methyltetrahydrofolate + NADP+ ⇌ 2 H+ + 5,10-Methylenetetrahydrofolate + NADPH  (cytoplasm)
   Genes: Morganella_morganii_FDAARGOS_63__.RAST.CDS.1210
   MetaNetX MNXR3645

19. GTP 7, 8-8, 9-Dihydrolase, EC 3.5.4.16
   GTP + H2O → Formamidopyrimidine nucleoside triphosphate  (cytoplasm)
   Genes: Morganella_morganii_FDAARGOS_63__.RAST.CDS.2203
   MetaNetX MNXR2834

20. Formamidopyrimidine Nucleoside Triphosphate 7, 8-8, 9-Dihydrolase, EC 3.5.4.16
   Formamidopyrimidine nucleoside triphosphate + H2O → 2,5-Diaminopyrimidine nucleoside triphosphate + Formate + H+  (cytoplasm)
   Genes: Morganella_morganii_FDAARGOS_63__.RAST.CDS.2203
   MetaNetX MNXR85297

21. GTP 7, 8-8, 9-Dihydrolase, EC 3.5.4.16
   2,5-Diaminopyrimidine nucleoside triphosphate → 2,5-Diamino-6-(5-triphosphoryl-3,4-trihydroxy-2-oxopentyl)- amino-4-oxopyrimidine  (cytoplasm)
   Genes: Morganella_morganii_FDAARGOS_63__.RAST.CDS.2203
   MetaNetX MNXR74388

22. 2-Amino-4-Hydroxy-6- (Erythro-1, 2, 3-Trihydroxypropyl) Dihydropteridine Triphosphate 7, 8-8, 9-Dihydrolase, EC 3.5.4.16
   7,8-dihydroneopterin 3-triphosphate(4-) + H2O → 2,5-Diamino-6-(5-triphosphoryl-3,4-trihydroxy-2-oxopentyl)- amino-4-oxopyrimidine  (cytoplasm)
   Genes: Morganella_morganii_FDAARGOS_63__.RAST.CDS.2203
   MetaNetX MNXR74304